Organism: Jiangella mangrovi. Proteins placed by automatic annotation (unreviewed entries).

Sub-pathway: GMP from XMP (L-Gln route)
Step 1 of 1: GMP synthase (glutamine-hydrolyzing) (EC 6.3.5.2). Genes: guaA (HD601_002810, A0A7W9GQM7)
  XMP + L-glutamine + ATP + H2O = GMP + L-glutamate + AMP + diphosphate + 2 H(+) [RHEA:11680]

Pathway: GMP biosynthesis (purine metabolism) in Jiangella mangrovi.
